MapMan bin: Cytoskeleton organisation > actin and tubulin folding > post-CCT Tubulin folding pathway
Species: Tripterygium wilfordii
Database: MapMan bin assignment (PLAZA 5.0)
Identifier: 20.3.3
Parent bin: Cytoskeleton organisation > actin and tubulin folding
Child terms with annotated genes: Cytoskeleton organisation > actin and tubulin folding > post-CCT Tubulin folding pathway > TFC tubulin folding cofactors (10); Cytoskeleton organisation > actin and tubulin folding > post-CCT Tubulin folding pathway > tubulin folding cofactor (ARL2) (1)

Cytoskeleton organisation > actin and tubulin folding > post-CCT Tubulin folding pathway > TFC tubulin folding cofactors (10):
- TWI14G0271
- TWI14G0506
- TWI14G1129
- TWI18G0532
- TWI32G0106
- TWI34G1465
- TWI59G0724
- TWI77G0137
- TWI77G1019
- TWI81G0999

Cytoskeleton organisation > actin and tubulin folding > post-CCT Tubulin folding pathway > tubulin folding cofactor (ARL2) (1):
- TWI09G0572
